Pathway: Bacterial chemotaxis - Brucella intermedia
KEGG pathway oin02030
Organism: Brucella intermedia (Prokaryotes > Bacteria > Alphaproteobacteria > Brucella)
Genes are placed on KEGG's reference pathway by orthology. The organism may not use every step.
Class: Cellular Processes > Cell motility

## Interactions and regulation (reference wiring, genes placed by orthology)
* Key: -> activation, -| inhibition, => induced expression, =| repressed expression, --- binding, -+- dissociation, ..> indirect effect, -/- lost interaction, ... state change.
* fliN -| IAR37_11855 [cheY] (dephosphorylation)
* IAR37_11855 [cheY] ..> the complex of fliN + IAR37_14840 [fliM] + fliG
* the complex of fliN + IAR37_14840 [fliM] + fliG ..> the complex of motA + IAR37_14940 [motB]
* D-Ribose -> IAR37_04195 [rbsB] group (IAR37_04195 [rbsB], IAR37_15245 [rbsB], IAR37_16780 [rbsB], IAR37_19175 [rbsB], IAR37_19465 [rbsB], IAR37_22825 [rbsB])
* Dipeptide -> IAR37_11805 [dppA]/IAR37_13890 [dppA]/IAR37_14225 [dppA]

## Genes
* IAR37_04195: substrate-binding domain-containing protein [K10439]
* IAR37_15245: sugar ABC transporter substrate-binding protein [K10439]
* IAR37_16780: ABC transporter substrate-binding protein [K10439]
* IAR37_19175: substrate-binding domain-containing protein [K10439]
* IAR37_19465: ABC transporter substrate-binding protein [K10439]
* IAR37_22825: substrate-binding domain-containing protein [K10439]
* IAR37_11805: ABC transporter substrate-binding protein [K12368]
* IAR37_13890: ABC transporter substrate-binding protein [K12368]
* IAR37_14225: ABC transporter substrate-binding protein [K12368]
* IAR37_11855: response regulator [K03413]
* fliG (IAR37_14825): flagellar motor switch protein FliG [K02410]
* IAR37_14840: flagellar motor switch protein FliM [K02416]
* fliN (IAR37_14830): flagellar motor switch protein FliN [K02417]
* motA (IAR37_14845): flagellar motor stator protein MotA [K02556]
* IAR37_14940: flagellar motor protein MotB [K02557]
